Organism: Microbulbifer yueqingensis. Proteins placed by automatic annotation (unreviewed entries).

Sub-pathway: (S)-malate from isocitrate
Step 2 of 2: malate synthase (EC 2.3.3.9). Genes: glcB (SAMN05216212_1700, A0A1G8ZQN1)
  glyoxylate + acetyl-CoA + H2O = (S)-malate + CoA + H(+) [RHEA:18181]

Pathway: glyoxylate cycle (carbohydrate metabolism) in Microbulbifer yueqingensis.
